Target: A0A8I5ZWU0
Organism: Rattus norvegicus (translated from human by orthology)
Identifier: A0A8I5ZWU0

Regulation collected from pathway and interaction resources:
1. Binding partners, no direction known: A0A8I6AIQ4 [HPRD, SPIKE; PMID 16169070]; A0A8I6GJ22 [HINT, InnateDB; PMID 15601820, 33961781]; Cul5 [HINT, InnateDB; PMID 15601820, 33961781]; ENSRNOG00000066836 [HINT, InnateDB; PMID 15601820, 33961781]; Elob [HINT, InnateDB; PMID 15601820, 33961781]; Eloc [HINT, InnateDB; PMID 15601820, 33961781]; Eloc-ps4 [HINT, InnateDB; PMID 15601820, 33961781]; Toe1 [HPRD, SPIKE; PMID 16169070]